Organism: Sequoiadendron giganteum
Source: MapMan bin assignment (PLAZA 5.0)

Genes assigned to this bin (1):
- SEGI_16423

MapMan bin: Protein biosynthesis > organelle machinery > mitochondrial ribosome > small ribosomal subunit proteome > component mtRPS6
Identifier: 17.7.1.2.5
Parent bin: Protein biosynthesis > organelle machinery > mitochondrial ribosome > small ribosomal subunit proteome
